A KEGG organism pathway
Organism: Staphylococcus capitis subsp. capitis (Prokaryotes > Bacteria > Bacilli > Staphylococcus)
Derived from the reference map by orthology, which does not show that the pathway is active here.

Reaction sequence 1
(1) Carbamoyl phosphate + L-Ornithine => L-Citrulline. Carbamoyl phosphate + L-Ornithine <=> Orthophosphate + L-Citrulline (R01398, EC 2.1.3.3). Catalysed by ornithine carbamoyltransferase: arcB (AYP1020_1837), argF (AYP1020_1959).
(2) L-Citrulline + L-Aspartate => N-(L-Arginino)succinate. ATP + L-Citrulline + L-Aspartate <=> AMP + Diphosphate + N-(L-Arginino)succinate (R01954, EC 6.3.4.5). Catalysed by argininosuccinate synthase: argG (AYP1020_0231).
(3) N-(L-Arginino)succinate => L-Arginine + Fumarate. N-(L-Arginino)succinate <=> Fumarate + L-Arginine (R01086, EC 4.3.2.1). Catalysed by argininosuccinate lyase: argH1 (AYP1020_0230).

Reaction sequence 2 (genes listed for only part of it)
(1) Ammonia => L-Glutamine. ATP + L-Glutamate + Ammonia <=> ADP + Orthophosphate + L-Glutamine (R00253, EC 6.3.1.2). Catalysed by glutamine synthetase: glnA (AYP1020_0618).
(2) L-Glutamine => Carbamoyl phosphate. 2 ATP + L-Glutamine + HCO3- + H2O <=> 2 ADP + Orthophosphate + L-Glutamate + Carbamoyl phosphate (R00575, EC 6.3.5.5). Catalysed by carbamoyl-phosphate synthase large subunit: carB (AYP1020_0510); carbamoyl-phosphate synthase small subunit: carA (AYP1020_0509).
(3) Carbamoyl phosphate => L-Citrulline. Reaction R01398 (arcB, argF), as in step 1 of reaction sequence 1.
(4) L-Citrulline => N-(L-Arginino)succinate. Reaction R01954 (argG), as in step 2 of reaction sequence 1.
(5) N-(L-Arginino)succinate => L-Arginine. Reaction R01086 (argH1), as in step 3 of reaction sequence 1.
(6) L-Arginine => CO2 + Ammonia. Reaction R13308. No gene is listed for this step.

Further reactions
* L-Arginine => L-Ornithine + Urea. L-Arginine + H2O <=> L-Ornithine + Urea (R00551, EC 3.5.3.1). Catalysed by arginase: arg (AYP1020_1348).
* L-Glutamate <=> Ammonia. L-Glutamate + NAD+ + H2O <=> 2-Oxoglutarate + Ammonia + NADH + H+ (R00243, EC 1.4.1.2). Catalysed by glutamate dehydrogenase: gluD (AYP1020_0228).
* Ammonia <=> Carbamoyl phosphate. ATP + Ammonia + HCO3- <=> ADP + Carbamoyl phosphate + H2O (R00150, EC 2.7.2.2). Catalysed by carbamate kinase: arcC2 (AYP1020_1835), arcC1 (AYP1020_1960).
* L-Arginine <=> L-Citrulline. L-Arginine + H2O <=> L-Citrulline + Ammonia (R00552, EC 3.5.3.6). Catalysed by arginine deiminase: arcA (AYP1020_1838).
* L-Arginine <=> L-Citrulline. 2 L-Arginine + 3 Reduced flavodoxin + 4 Oxygen <=> 2 L-Citrulline + 2 Nitric oxide + 3 Oxidized flavodoxin + 4 H2O (R11711, EC 1.14.14.47). Catalysed by nitric-oxide synthase, bacterial: nos (AYP1020_1191).
* L-Glutamine => Ammonia. L-Glutamine + H2O <=> L-Glutamate + Ammonia (R00256, EC 3.5.1.2, 6.3.5.5). Catalysed by carbamoyl-phosphate synthase large subunit: carB; carbamoyl-phosphate synthase small subunit: carA; phosphoribosylformylglycinamidine synthase subunit PurQ / glutaminase: purQ (AYP1020_0392).
* Urea => Ammonia + HCO3-. Urea + 2 H2O <=> HCO3- + 2 Ammonia (R13420, EC 3.5.1.5). Catalysed by urease subunit alpha: ureC (AYP1020_1464); urease subunit beta: ureB (AYP1020_1463); urease subunit gamma: ureA (AYP1020_1462).

Name of this pathway: Arginine biosynthesis - Staphylococcus capitis subsp. capitis
KEGG pathway scap00220
Class: Metabolism > Amino acid metabolism

Modules complete in this genome
* Arginine biosynthesis, ornithine => arginine (M00844)
